Organism: Neptunomonas concharum JCM17730, genome GCF_008630635.1 (Gammaproteobacteria); 7 of 12 orthologous groups of one pathway present.

- ribA, GTP cyclohydrolase II (COG0807; EC 3.5.4.25): F0U83_RS01890 (WP_138986680.1, 372 aa), F0U83_RS01930 (WP_138986264.1, 203 aa)
- RibD1, Diaminohydroxyphosphoribosylaminopyrimidine deaminase (COG0117; EC 3.5.4.26): F0U83_RS01880 (WP_138986256.1, 368 aa)
- RibD2, 5-amino-6-(5-phosphoribosylamino)uracil reductase (COG1985; EC 1.1.1.193): F0U83_RS01880 (WP_138986256.1, 368 aa)
- RibB, 3,4-dihydroxy-2-butanone 4-phosphate synthase (COG0108; EC 4.1.99.12): F0U83_RS01890 (WP_138986680.1, 372 aa)
- RibE, 6,7-dimethyl-8-ribityllumazine synthase (COG0054; EC 2.5.1.78): F0U83_RS01895 (WP_138986258.1, 157 aa)
- RibC, Riboflavin synthase (COG0307; EC 2.5.1.9): F0U83_RS01885 (WP_138986257.1, 222 aa), F0U83_RS06135 (WP_138988697.1, 203 aa)
- RibF1, FAD synthase (COG0196; EC 2.7.7.2): F0U83_RS15535 (WP_138988171.1, 311 aa)
Not found in this genome: gch3 (COG2429), ArfB (COG1402), RibCA (COG1731), RifK (COG1339), RibL (COG0615)

Pathway or system: Riboflavin/FAD biosynthesis.
